# Biosynthesis of various plant secondary metabolites - Nocardiopsis akebiae
KEGG pathway nake00999
Organism: Nocardiopsis akebiae (Prokaryotes > Bacteria > Actinomycetota > Nocardiopsis)
Genes are placed on KEGG's reference pathway by orthology. The organism may not use every step.
Class: Metabolism > Biosynthesis of other secondary metabolites

Reactions:
L-Methionine => S-Adenosyl-L-methionine. Orthophosphate + Diphosphate + S-Adenosyl-L-methionine <=> ATP + L-Methionine + H2O (R00177, EC 2.5.1.6). Catalysed by S-adenosylmethionine synthetase: metK (KGD83_10145).
cis-beta-D-Glucosyl-2-hydroxycinnamate => cis-2-Hydroxycinnamate. cis-beta-D-Glucosyl-2-hydroxycinnamate + H2O <=> cis-2-Hydroxycinnamate + D-Glucose (R04998, EC 3.2.1.21). Catalysed by beta-glucosidase: KGD83_20445, KGD83_27390; beta-glucosidase: KGD83_21565, KGD83_09490, KGD83_12985.
